Heme biosynthesis in Marinilactibacillus 15R

Genome GCF_001895285.1 (Bacilli); 4 of 14 orthologous groups present.

- GlnS, Glutamyl-tRNA synthetase (COG0008; EC 6.1.1.17): BKP56_RS01985 (WP_072693500.1, 490 aa)
  tRNA(Glu) + L-glutamate + ATP = L-glutamyl-tRNA(Glu) + AMP + diphosphate
- HemA, Glutamyl-tRNA reductase (COG0373; EC 1.2.1.70): BKP56_RS08795 (WP_072694722.1, 381 aa)
  (S)-4-amino-5-oxopentanoate + tRNA(Glu) + NADP(+) = L-glutamyl-tRNA(Glu) + NADPH + H(+)
- FldA, Protoporphyrinogen IX dehydrogenase (menaquionone) (COG0716; EC 1.3.5.3): BKP56_RS03260 (WP_083540453.1, 222 aa), BKP56_RS11820 (WP_177206330.1, 150 aa)
  protoporphyrinogen IX + 3 a quinone = protoporphyrin IX + 3 a quinol
- HemY, Protoporphyrinogen IX oxidase (COG1232; EC 1.3.3.4): BKP56_RS07595 (WP_072694504.1, 468 aa)
  protoporphyrinogen IX + 3 O2 = protoporphyrin IX + 3 H2O2
Not found in this genome: HemL (COG0001), HemB (COG0113), HemC (COG0181), HemD (COG1587), HemE (COG0407), HemF (COG0408), HemN (COG0635), HemJ (COG1981), HemH (COG0276), CysG2 (COG1648)
